UTP and CTP de novo biosynthesis

Organism: Zea mays CML103
Source: MaizeGDB_E2P2_CML103 E2P2 pathway table (computationally predicted pathway/genome database)

Steps:
1. ATP + UMP => ADP + UDP (EC 2.7.4.22, 2.7.4.14; RXN-12002)
   enzyme: UMP kinase, encoded by Zm00021ab084190, Zm00021ab141190, Zm00021ab260760, Zm00021ab368660
2. ATP + UDP => ADP + UTP (EC 2.7.4.6; UDPKIN-RXN)
   enzyme: nucleoside-diphosphate kinase, encoded by Zm00021ab023770, Zm00021ab184710, Zm00021ab302410, Zm00021ab316780, Zm00021ab327410, Zm00021ab351870, Zm00021ab417880, Zm00021ab418060
3. ATP + UTP + L-glutamine + H2O => 2 H+ + ADP + phosphate + CTP + L-glutamate (EC 6.3.4.2; CTPSYN-RXN)
   enzyme: CTP synthase (glutamine hydrolyzing), encoded by Zm00021ab115660, Zm00021ab138140, Zm00021ab160070, Zm00021ab164150, Zm00021ab301010, Zm00021ab350360, Zm00021ab364720, Zm00021ab365740

Genes (20): Zm00021ab084190, Zm00021ab141190, Zm00021ab260760, Zm00021ab368660, Zm00021ab023770, Zm00021ab184710, Zm00021ab302410, Zm00021ab316780, Zm00021ab327410, Zm00021ab351870, Zm00021ab417880, Zm00021ab418060, Zm00021ab115660, Zm00021ab138140, Zm00021ab160070, Zm00021ab164150, Zm00021ab301010, Zm00021ab350360, Zm00021ab364720, Zm00021ab365740

Identifier: PWY-7176
Pathway class: Pyrimidine Ribonucleotide De Novo Biosynthesis
Linked pathways: UMP -> pyrimidine nucleobases salvage I -> UMP biosynthesis I; CTP -> pyrimidine deoxyribonucleotides de novo biosynthesis I
Evidence in the reference record: experimental

Summary (from the reference record of this pathway):
General Background Pyrimidine and purine nucleotides are found in all living organisms. They are essential components of nucleic acids, and play a crucial role in growth, development and reproduction, as well as in a large number of essential metabolic progressions such as interconversions from sugars to polysaccharides, glycoproteins and phospholipids [PMID 9576794, 12369616, 16024685, 16669783]. The de novo pyrimidine nucleotide biosynthetic pathway (see UMP biosynthesis I) converts hydrogencarbonate, L-glutamine, L-aspartate and 5-phospho-α-D-ribose 1-diphosphate (PRPP) to UMP (UMP). This pathway appears to be one of the most ancient biochemical pathways as it is evolutionary conserved in all species. UMP is subsequently converted to other pyrimidines, as described in this pathway. About This Pathway The de novo biosynthesis of pyrimidine nucleotides starts with UMP, and proceeds via UDP to UTP. CTP is only formed de novo by deamination of UTP. The first enzyme of the pathway, UMP kinase, catalyzes the phosphorylation of UMP to form UDP. The eukaryotic enzyme also catalyzes the phosphorylation of CMP to CDP, and was thus named UMP/CMP kinase [PMID 15604701]. The next enzyme in the pathway, nucleoside diphosphate kinase (NDK), catalyzes a reaction in which the terminal phosphate of a nucleoside-triphosphate is transferred to a nucleoside-diphosphate - in this case, the transfer of a phosphate from the purine ATP to the pyrimidine UDP, forming UTP. The enzyme has a broad substrate specificity, and is involved in the biosynthesis of several nucleoside-triphosphates, including formation of CTP from CDP. In the plant Arabidopsis thaliana the enzyme is encoded by a small gene family and has been demonstrated to mediate polar auxin transport [PMID 15927941] and interact with other proteins conferring stress tolerance [PMID 12506203]. Interconversion between thymidine and cytidine nucleotides is made possible by the glutamine (or ammonia)-dependent enzyme CTP synthase.
